Pyrimidine metabolism in Salisaeta longa DSM 21114
Subsystem of EMBL GEMs Salisaeta longa DSM 21114, a genome-scale metabolic model of Salisaeta longa DSM 21114. It holds 4 reactions and 3 genes.
The model file names no subsystems; reactions are grouped by the subsystem or pathway that their identifiers have in BiGG, VMH, KEGG or MetaCyc, so a group may be only a fragment of its pathway.

reaction | equation | compartment | EC | gene rule | PMID
DCTPD2: DCTP deaminase | CTP + H+ + H2O => Ammonium + UTP | cytosol | 3.5.4.13 | WP_022834896.1 | -
PYNP1: Pyrimidine-nucleoside phosphorylase (cytosine) | Cytosine + Alpha-D-Ribose 1-phosphate => Cytidine + Phosphate | cytosol | 2.4.2.2 | WP_022835792.1 | -
ITCY: ITP:cytidine 5'-phosphotransferase | Cytidine + ITP => CMP + H+ + IDP | cytosol | 2.7.1.48 | WP_022835633.1 | -
URIK3: Uridine kinase (ITP:Uridine) | ITP + Uridine => H+ + IDP + UMP | cytosol | 2.7.1.48 | WP_022835633.1 | -

Genes: WP_022834896.1, WP_022835633.1, WP_022835792.1